Pathway: Amino sugar and nucleotide sugar metabolism - Hymenobacter oligotrophus
KEGG pathway hyh00520
Organism: Hymenobacter oligotrophus (Prokaryotes > Bacteria > Bacteroidota > Hymenobacter)
Derived from the reference map by orthology, which does not show that the pathway is active here.
Class: Metabolism > Glycan biosynthesis and metabolism

## UDP-Gal biosynthesis, Gal => UDP-Gal (module M00554, complete in this genome)
Step 1: alpha-D-Galactose => alpha-D-Galactose 1-phosphate. ATP + alpha-D-Galactose <=> ADP + alpha-D-Galactose 1-phosphate (R01092, EC 2.7.1.6). Catalysed by galactokinase: galK (D3Y59_12635).
Step 2: alpha-D-Galactose 1-phosphate <=> UDP-alpha-D-galactose. UDP-glucose + alpha-D-Galactose 1-phosphate <=> D-Glucose 1-phosphate + UDP-alpha-D-galactose (R00955, EC 2.7.7.12). Catalysed by UDPglucose--hexose-1-phosphate uridylyltransferase: D3Y59_12630.

## UDP-GlcA/GalA biosynthesis, UDP-Glc => UDP-GlcA => UDP-GalA (module M00999, complete in this genome)
Step 1: UDP-glucose => UDP-glucuronate. UDP-glucose + H2O + 2 NAD+ <=> UDP-glucuronate + 2 NADH + 2 H+ (R00286, EC 1.1.1.22). Catalysed by UDPglucose 6-dehydrogenase: D3Y59_07340, D3Y59_09150.
Step 2: UDP-glucuronate <=> UDP-D-galacturonate (R01385, EC 5.1.3.6). Catalysed by UDP-glucuronate 4-epimerase: D3Y59_04375.

## UDP-Galf biosynthesis, UDP-Glc => UDP-Galf (module M01004, complete in this genome)
Step 1: UDP-glucose <=> UDP-alpha-D-galactose (R00291, EC 5.1.3.2). Catalysed by UDP-glucose 4-epimerase: galE (D3Y59_14140).
Step 2: UDP-alpha-D-galactose <=> UDP-alpha-D-galactofuranose (R00505, EC 5.4.99.9). Catalysed by UDP-galactopyranose mutase: glf (D3Y59_16370).

## UDP-MurNAc biosynthesis, Fru-6P => UDP-MurNAc (module M00995, partly present)
Step 1: D-Fructose 6-phosphate => D-Glucosamine 6-phosphate. L-Glutamine + D-Fructose 6-phosphate <=> L-Glutamate + D-Glucosamine 6-phosphate (R00768, EC 2.6.1.16). Catalysed by glutamine---fructose-6-phosphate transaminase (isomerizing): glmS (D3Y59_13785).
Step 2: D-Glucosamine 6-phosphate <=> alpha-D-Glucosamine 1-phosphate. Reaction R02060. No gene is listed for this step.
Step 3: alpha-D-Glucosamine 1-phosphate => N-Acetyl-alpha-D-glucosamine 1-phosphate. Reaction R05332. No gene is listed for this step.
Step 4: N-Acetyl-alpha-D-glucosamine 1-phosphate => UDP-N-acetyl-alpha-D-glucosamine. Reaction R00416. No gene is listed for this step.
Step 5: UDP-N-acetyl-alpha-D-glucosamine => UDP-N-acetyl-3-(1-carboxyvinyl)-D-glucosamine. Phosphoenolpyruvate + UDP-N-acetyl-alpha-D-glucosamine <=> UDP-N-acetyl-3-(1-carboxyvinyl)-D-glucosamine + Orthophosphate (R00660, EC 2.5.1.7). Catalysed by UDP-N-acetylglucosamine 1-carboxyvinyltransferase: murA (D3Y59_05915).
Step 6: UDP-N-acetyl-3-(1-carboxyvinyl)-D-glucosamine => UDP-N-acetylmuramate. UDP-N-acetylmuramate + NAD+ <=> UDP-N-acetyl-3-(1-carboxyvinyl)-D-glucosamine + NADH + H+ (R03191, EC 1.3.1.98). Catalysed by UDP-N-acetylmuramate dehydrogenase: D3Y59_03315. Alternatively: UDP-N-acetylmuramate + NADP+ <=> UDP-N-acetyl-3-(1-carboxyvinyl)-D-glucosamine + NADPH + H+ (R03192, EC 1.3.1.98). Catalysed by UDP-N-acetylmuramate dehydrogenase: D3Y59_03315.

## GDP-Man biosynthesis, Man => GDP-Man (module M01015, partly present)
Step 1: D-Mannose => D-Mannose 6-phosphate. Reaction R01326. No gene is listed for this step.
Step 2: D-Mannose 6-phosphate <=> D-Mannose 1-phosphate (R01818, EC 5.4.2.8). Catalysed by phosphomannomutase: glmM (D3Y59_15275).
Step 3: D-Mannose 1-phosphate <=> GDP-mannose. GTP + D-Mannose 1-phosphate <=> Diphosphate + GDP-mannose (R00885, EC 2.7.7.13). Catalysed by mannose-1-phosphate guanylyltransferase: D3Y59_17030.

## Further reactions
* 1,6-Anhydro-N-acetyl-beta-muramate => N-Acetylmuramic acid 6-phosphate. ATP + 1,6-Anhydro-N-acetyl-beta-muramate + H2O <=> ADP + N-Acetylmuramic acid 6-phosphate (R12755, EC 2.7.1.170). Catalysed by anhydro-N-acetylmuramic acid kinase: D3Y59_16310.
* alpha-D-Glucose 6-phosphate <=> D-Glucose 1-phosphate. D-Glucose 1-phosphate <=> alpha-D-Glucose 6-phosphate (R00959, EC 5.4.2.2). Catalysed by phosphoglucomutase: D3Y59_01935.
* UDP-glucuronate => UDP-D-xylose. UDP-glucuronate <=> UDP-D-xylose + CO2 (R01384, EC 4.1.1.35). Catalysed by UDP-glucuronate decarboxylase: D3Y59_07345.
* D-Glucosamine 6-phosphate => D-Fructose 6-phosphate. D-Glucosamine 6-phosphate + H2O <=> D-Fructose 6-phosphate + Ammonia (R00765, EC 3.5.99.6). Catalysed by glucosamine-6-phosphate deaminase: nagB (D3Y59_00900).
* UDP-N-acetyl-alpha-D-glucosamine <=> UDP-N-acetyl-D-galactosamine (R00418, EC 5.1.3.7). Catalysed by UDP-N-acetylglucosamine/UDP-N-acetyl-alpha-D-glucosaminouronate 4-epimerase: D3Y59_14150.
* N-Acetyl-D-glucosamine 6-phosphate => D-Glucosamine 6-phosphate. N-Acetyl-D-glucosamine 6-phosphate + H2O <=> D-Glucosamine 6-phosphate + Acetate (R02059, EC 3.5.1.25). Catalysed by N-acetylglucosamine-6-phosphate deacetylase: nagA (D3Y59_09490).
* Chitobiose => N-Acetyl-D-glucosamine. Chitobiose + H2O <=> 2 N-Acetyl-D-glucosamine (R00022, EC 3.2.1.52). Catalysed by beta-N-acetylhexosaminidase: D3Y59_00940, D3Y59_08950; hexosaminidase: D3Y59_00440.
* N-Acetylmuramic acid 6-phosphate <=> N-Acetyl-D-glucosamine 6-phosphate. (R)-Lactate + N-Acetyl-D-glucosamine 6-phosphate <=> N-Acetylmuramic acid 6-phosphate + H2O (R08555, EC 4.2.1.126). Catalysed by N-acetylmuramic acid 6-phosphate etherase: murQ (D3Y59_15375).
* alpha-D-Glucose 6-phosphate <=> beta-D-Fructose 6-phosphate (R02740, EC 5.3.1.9). Catalysed by glucose-6-phosphate isomerase: D3Y59_11305.
* alpha-D-Glucose 6-phosphate <=> D-Fructose 6-phosphate (R13199, EC 5.3.1.9). Catalysed by glucose-6-phosphate isomerase: D3Y59_11305.
* D-Glucose 1-phosphate <=> CDP-glucose. CTP + D-Glucose 1-phosphate <=> Diphosphate + CDP-glucose (R00956, EC 2.7.7.33). Catalysed by glucose-1-phosphate cytidylyltransferase: rfbF (D3Y59_07375).
* D-Glucose 1-phosphate => dTDP-glucose. dTTP + D-Glucose 1-phosphate <=> Diphosphate + dTDP-glucose (R02328, EC 2.7.7.24). Catalysed by glucose-1-phosphate thymidylyltransferase: D3Y59_10760, rfbA (D3Y59_14155), D3Y59_14670.
* 1,4-beta-D-Xylan => D-Xylose. D-Xylose + 1,4-beta-D-Xylan <=> 1,4-beta-D-Xylan + H2O (R01433, EC 3.2.1.37). Catalysed by xylan 1,4-beta-xylosidase: D3Y59_12645.
* UDP-L-arabinose <=> UDP-L-arabinofuranose (R09009, EC 5.4.99.9). Catalysed by UDP-galactopyranose mutase: glf.
* D-Fructose => D-Fructose 6-phosphate. ATP + D-Fructose <=> ADP + D-Fructose 6-phosphate (R00760, EC 2.7.1.4). Catalysed by fructokinase: D3Y59_11540.

## Modules complete in this genome
* UDP-Gal biosynthesis, Gal => UDP-Gal (M00554)
* UDP-GlcA/GalA biosynthesis, UDP-Glc => UDP-GlcA => UDP-GalA (M00999)
* UDP-Galf biosynthesis, UDP-Glc => UDP-Galf (M01004)
